Polyketide sugar unit biosynthesis in unclassified Prevotella (metagenomic species pangenome msp_1350)
Subsystem of Gut microbiome atlas model msp_1350, a genome-scale metabolic model of unclassified Prevotella (metagenomic species pangenome msp_1350). It holds 3 reactions.
The model file names no subsystems; reactions are grouped by the subsystem or pathway that their identifiers have in BiGG, VMH, KEGG or MetaCyc, so a group may be only a fragment of its pathway.

- 2-Oxoglutarate + dTDP-3-amino-3,6-dideoxy-D-glucose => L-Glutamate + dTDP-3-oxo-6-deoxy-D-glucose in the cytosol. rxn04285 (EC 2.6.1.89), no gene assigned.
- 2-Oxoglutarate + dTDP-3-amino-3,4,6-trideoxy-D-glucose => L-Glutamate + dTDP-3-oxo-4,6-dideoxy-D-glucose in the cytosol. rxn04288 (EC 2.6.1.-), no gene assigned.
- NADPH + H+ + dTDP-3,4-dioxo-2,6-dideoxy-D-glucose <=> NADP + dTDP-4-oxo-2,6-dideoxy-D-glucose in the cytosol. dTDP-4-oxo-2,6-dideoxy-D-glucose:NADP+ 3-oxidoreductase (EC 1.1.1.-), no gene assigned.